Organism: Solanum tuberosum
Source: MapMan bin assignment (Mercator4 v7, UniTato)

Component *(TOP6A) (1):
Soltu.DM.09G006640

Component *(TOP6B) (20):
Soltu.DM.04G015900, Soltu.DM.07G008630, Soltu.DM.04G015840, Soltu.DM.04G015880, Soltu.DM.07G008600, Soltu.DM.07G008610, Soltu.DM.04G015910, Soltu.DM.07G008650, Soltu.DM.07G008540, Soltu.DM.07G008620, Soltu.DM.04G015890, Soltu.DM.06G006770, Soltu.DM.07G008570, Soltu.DM.04G015850, PGSC0003DMG400012096, Soltu.DM.06G006790, Soltu.DM.01G011160, Soltu.DM.07G008560, Soltu.DM.07G008580, Soltu.DM.01G011150

MapMan bin: Cell division > DNA replication > endoreduplication > somatic DNA topoisomerase VI complex
Identifier: 12.1.7.1
Parent bin: Cell division > DNA replication > endoreduplication
Child terms with annotated genes: Cell division > DNA replication > endoreduplication > somatic DNA topoisomerase VI complex > component *(TOP6A) (1); Cell division > DNA replication > endoreduplication > somatic DNA topoisomerase VI complex > component *(TOP6B) (20)
